Lipid metabolism > fatty acid biosynthesis > citrate shuttle > mitochondrial dicarboxylate transporter
Sequoiadendron giganteum, MapMan bin assignment (PLAZA 5.0)

Identifier: 5.1.1.1
Parent bin: Lipid metabolism > fatty acid biosynthesis > citrate shuttle

Genes assigned to this bin (2):
- SEGI_41154
- SEGI_28810
